Pathway: Homologous recombination - Lacticaseibacillus casei 12A
KEGG pathway lcx03440
Organism: Lacticaseibacillus casei 12A (Prokaryotes > Bacteria > Bacilli > Lacticaseibacillus)
Projected from a reference pathway through KEGG orthologs, so not all of it need apply to this organism.
Class: Genetic Information Processing > Replication and repair

Homologous recombination (HR) is essential for the accurate repair of DNA double-strand breaks (DSBs), potentially lethal lesions. HR takes place in the late S-G2 phase of the cell cycle and involves the generation of a single-stranded region of DNA, followed by strand invasion, formation of a Holliday junction, DNA synthesis using the intact strand as a template, branch migration and resolution. It is investigated that RecA/Rad51 family proteins play a central role. The breast cancer susceptibility protein Brca2 and the RecQ helicase BLM (Bloom syndrome mutated) are tumor suppressors that maintain genome integrity, at least in part, through HR.

[Genes]
LCA12A_0883: single-stranded-DNA-specific exonuclease [K07462; EC 3.1.-.-]
LCA12A_0624: single-stranded DNA-binding protein [K03111]
LCA12A_0626: single-stranded DNA-binding protein [K03111]
LCA12A_0937: single-stranded DNA-binding protein [K03111]
LCA12A_0620: DNA recombination and repair protein [K03629]
LCA12A_0845: DNA recombination and repair protein [K03584]
LCA12A_2700: recombination protein [K06187]
LCA12A_2211: RecA family protein [K03553]
LCA12A_0315: RecA family protein [K03553]
LCA12A_0042: DNA polymerase I [K02335; EC 2.7.7.7]
LCA12A_0773: RuvA family Holliday junction DNA helicase [K03550]
LCA12A_0774: RuvB family Holliday junction DNA helicase [K03551; EC 5.6.2.4]
LCA12A_1267: ATP-dependent DNA helicase [K03655; EC 5.6.2.4]
LCA12A_0194: RecD-like DNA helicase [K03581; EC 3.1.11.5]
LCA12A_1498: RecD-like DNA helicase [K03581; EC 3.1.11.5]
LCA12A_1553: DNA polymerase III alpha subunit [K02337; EC 2.7.7.7]
LCA12A_2152: DNA polymerase III alpha subunit [K03763; EC 2.7.7.7]
LCA12A_0618: DNA polymerase III beta subunit [K02338; EC 2.7.7.7]
LCA12A_2702: DNA polymerase III gamma/tau subunits [K02343; EC 2.7.7.7]
LCA12A_1523: DNA polymerase III delta subunit [K02340; EC 2.7.7.7]
LCA12A_2696: DNA polymerase III delta prime subunit [K02341; EC 2.7.7.7]
LCA12A_2292: DNA polymerase III, epsilon subunit related 3'-5' exonuclease [K02342; EC 2.7.7.7]
LCA12A_1256: DNA helicase [K04066; EC 5.6.2.4]
